Ascorbate and aldarate metabolism in Prevotella heparinolytica
Subsystem of 28113.3 (emmamglass/ProbioticsAndWomensHealth), a genome-scale metabolic model of Prevotella heparinolytica. It holds 3 reactions and 3 genes.
The model file names no subsystems; reactions are grouped by the subsystem or pathway that their identifiers have in BiGG, VMH, KEGG or MetaCyc, so a group may be only a fragment of its pathway.
The model names genes by KEGG entries, such as ppy:PPE_03460. These are probably homologs, not this organism's own genes.

1. rxn07486, EC 2.7.1.69
   L-Ascorbate + Protein N-pros-phosphohistidine <-> L-Ascorbate 6-phosphate + Protein histidine  (cytosol)
   Genes: ppy:PPE_03460

2. L-Galactose:Nad+ 1-Oxidoreductase, EC 1.1.1.122, 1.1.1.316
   L-Galactose + NAD <-> L-Galactono-1,4-lactone + NADH + H+  (cytosol)
   Genes: rhoz:GXP67_16440

3. L-Gulono-1,4-lactone lactonohydrolase, EC 3.1.1.17, 3.1.1.25
   L-Gulonolactone + H2O <-> Gulonate + H+  (cytosol)
   Genes: add:HUW48_06260